Coenzyme metabolism > thiamine pyrophosphate biosynthesis
Glycine max, MapMan bin assignment (MapMan store resource 533)

Identifier: 7.2
Parent bin: Coenzyme metabolism
Child terms with annotated genes: Coenzyme metabolism > thiamine pyrophosphate biosynthesis > pyrimidine moiety (2); Coenzyme metabolism > thiamine pyrophosphate biosynthesis > thiazole moiety (6); Coenzyme metabolism > thiamine pyrophosphate biosynthesis > bifunctional hydroxymethylpyrimidine kinase and thiamine-phosphate diphosphorylase (Th1) (2); Coenzyme metabolism > thiamine pyrophosphate biosynthesis > thiamine monophosphate phosphatase (Th2) (2); Coenzyme metabolism > thiamine pyrophosphate biosynthesis > thiamine diphosphokinase (2); Coenzyme metabolism > thiamine pyrophosphate biosynthesis > thiamine diphosphate transporter (4)

Coenzyme metabolism > thiamine pyrophosphate biosynthesis > pyrimidine moiety (2):
LOC100786478 LOC100787350

Coenzyme metabolism > thiamine pyrophosphate biosynthesis > thiazole moiety (6):
- LOC100794288 (thiamine thiazole synthase 2, chloroplastic)
- SC-04 (thiamin biosynthetic enzyme)
- SC-03 (thiamin biosynthetic enzyme)
- glyma.03g057200
- LOC100786113 (hydroxyethylthiazole kinase)
- LOC100788953 (thiamine thiazole synthase 2, chloroplastic)

Coenzyme metabolism > thiamine pyrophosphate biosynthesis > bifunctional hydroxymethylpyrimidine kinase and thiamine-phosphate diphosphorylase (Th1) (2):
LOC100811722, LOC100817332

Coenzyme metabolism > thiamine pyrophosphate biosynthesis > thiamine monophosphate phosphatase (Th2) (2):
- LOC100813450 (bifunctional TH2 protein, mitochondrial)
- LOC100788250 (bifunctional TH2 protein, mitochondrial)

Coenzyme metabolism > thiamine pyrophosphate biosynthesis > thiamine diphosphokinase (2):
LOC100786303 LOC100795320

Coenzyme metabolism > thiamine pyrophosphate biosynthesis > thiamine diphosphate transporter (4):
- LOC100805353 (mitochondrial thiamine pyrophosphate carrier-like)
- LOC100784986 (mitochondrial thiamine diphosphate carrier 2)
- LOC100783563 (mitochondrial thiamine diphosphate carrier 2)
- LOC100803750 (mitochondrial thiamine diphosphate carrier 2)
